# BnaC07g08360D targets

Organism: Brassica napus
Source: PlantRegMap
Method: promoter motif matches that lie in conserved elements or pass the FunTFBS conservation filter

Targets with a functional binding site (FunTFBS) (1788):
BnaA01g00330D, BnaA01g00340D, BnaA01g01080D, BnaA01g01430D, BnaA01g01680D, BnaA01g01920D, BnaA01g01930D, BnaA01g02460D, BnaA01g05040D, BnaA01g06590D, BnaA01g08320D, BnaA01g08640D, BnaA01g09810D, BnaA01g10770D, BnaA01g10970D, BnaA01g13670D, BnaA01g14200D, BnaA01g15170D, BnaA01g15180D, BnaA01g15760D, BnaA01g16640D, BnaA01g16960D, BnaA01g17960D, BnaA01g18060D, BnaA01g18320D,
BnaA01g19210D, BnaA01g19680D, BnaA01g19970D, BnaA01g20380D, BnaA01g20610D, BnaA01g20770D, BnaA01g22850D, BnaA01g23660D, BnaA01g25030D, BnaA01g25060D, BnaA01g25830D, BnaA01g25840D, BnaA01g25910D, BnaA01g26640D, BnaA01g26750D, BnaA01g26780D, BnaA01g27350D, BnaA01g28930D, BnaA01g30410D, BnaA01g30580D, BnaA01g31510D, BnaA01g31790D, BnaA01g31810D, BnaA01g32290D, BnaA01g32490D,
BnaA01g32780D, BnaA01g32910D, BnaA01g33310D, BnaA01g33520D, BnaA01g34440D, BnaA01g35480D, BnaA01g37340D, BnaA02g00770D, BnaA02g01330D, BnaA02g01350D, BnaA02g01570D, BnaA02g01860D, BnaA02g02820D, BnaA02g03070D, BnaA02g03270D, BnaA02g04190D, BnaA02g04400D, BnaA02g04500D, BnaA02g05110D, BnaA02g05670D, BnaA02g06110D, BnaA02g06330D, BnaA02g06340D, BnaA02g08520D, BnaA02g08920D,
BnaA02g09870D, BnaA02g10090D, BnaA02g10290D, BnaA02g10830D, BnaA02g11280D, BnaA02g11500D, BnaA02g11740D, BnaA02g15350D, BnaA02g15400D, BnaA02g15520D, BnaA02g16050D, BnaA02g16450D, BnaA02g19640D, BnaA02g19940D, BnaA02g20750D, BnaA02g23590D, BnaA02g23900D, BnaA02g24970D, BnaA02g26230D, BnaA02g26270D, BnaA02g26510D, BnaA02g28050D, BnaA02g28060D, BnaA02g28460D, BnaA02g28470D,
BnaA02g28480D, BnaA02g28640D, BnaA02g28850D, BnaA02g29450D, BnaA02g29820D, BnaA02g30230D, BnaA02g30310D, BnaA02g30430D, BnaA02g31010D, BnaA02g31190D, BnaA02g33000D, BnaA02g33540D, BnaA02g33920D, BnaA02g34120D, BnaA02g34370D, BnaA02g34840D, BnaA02g35820D, BnaA02g35830D, BnaA02g35860D, BnaA03g00390D, BnaA03g00660D, BnaA03g00790D, BnaA03g01260D, BnaA03g01310D, BnaA03g01320D,
BnaA03g01850D, BnaA03g02350D, BnaA03g02930D, BnaA03g03020D, BnaA03g03050D, BnaA03g03250D, BNAA03G04060D, BnaA03g04120D, BnaA03g04580D, BnaA03g05150D, BnaA03g05570D, BnaA03g05800D, BnaA03g06770D, BnaA03g07140D, BnaA03g07690D, BnaA03g08480D, BnaA03g09400D, BnaA03g09590D, BnaA03g09740D, BnaA03g09800D, BnaA03g10610D, BnaA03g10620D, BnaA03g10650D, BnaA03g11090D, BnaA03g11920D,
BnaA03g12250D, BnaA03g12630D, BnaA03g13290D, BnaA03g16430D, BnaA03g17680D, BnaA03g17740D, BnaA03g17850D, BnaA03g17980D, BnaA03g17990D, BnaA03g18310D, BnaA03g18340D, BnaA03g18540D, BnaA03g19790D, BnaA03g22170D, BnaA03g22400D, BnaA03g22860D, BnaA03g23720D, BnaA03g23950D, BnaA03g24860D, BnaA03g25140D, BnaA03g26200D, BnaA03g26840D, BnaA03g27370D, BnaA03g28530D, BnaA03g28620D,
BnaA03g29540D, BnaA03g29550D, BnaA03g29620D, BnaA03g29670D, BnaA03g29730D, BnaA03g29810D, BnaA03g30420D, BnaA03g30570D, BnaA03g31340D, BnaA03g31700D, BnaA03g31900D, BnaA03g31960D, BnaA03g31990D, BnaA03g32690D, BnaA03g33800D, BnaA03g34020D, BnaA03g34280D, BnaA03g34290D, BnaA03g34340D, BnaA03g34440D, BnaA03g34850D, BnaA03g35410D, BnaA03g35530D, BnaA03g36030D, BnaA03g36040D,
BnaA03g39760D, BnaA03g40760D, BnaA03g40770D, BnaA03g41900D, BnaA03g42550D, BnaA03g44650D, BNAA03G45880D, BnaA03g47450D, BnaA03g47490D, BnaA03g47500D, BnaA03g47690D, BnaA03g48530D, BnaA03g49360D, BNAA03G49560D, BnaA03g49710D, BnaA03g50800D, BnaA03g51220D, BnaA03g51910D, BnaA03g52670D, BnaA03g54540D, BnaA03g55010D, BnaA03g55550D, BnaA03g55560D, BnaA03g55790D, BnaA03g55910D,
BnaA03g56070D, BnaA03g57280D, BnaA03g58160D, BnaA03g58170D, BnaA03g59180D, BNAA04G00480D, BnaA04g00650D, BnaA04g01900D, BnaA04g01910D, BnaA04g02300D, BnaA04g02330D, BnaA04g02750D, BnaA04g03420D, BnaA04g03520D, BnaA04g04570D, BnaA04g05680D, BnaA04g06670D, BnaA04g07390D, BnaA04g07440D, BnaA04g07930D, BnaA04g07940D, BnaA04g08930D, BnaA04g09480D, BnaA04g10850D, BnaA04g11910D,
BnaA04g11920D, BnaA04g11950D, BnaA04g12370D, BnaA04g12380D, BnaA04g12390D, BnaA04g12400D, BnaA04g12680D, BnaA04g13080D, BnaA04g13490D, BnaA04g15100D, BnaA04g15970D, BnaA04g16660D, BnaA04g17340D, BnaA04g17630D, BnaA04g18570D, BnaA04g18800D, BnaA04g18840D, BnaA04g19080D, BnaA04g20220D, BnaA04g20960D, BnaA04g21380D, BnaA04g21750D, BnaA04g22110D, BnaA04g22120D, BnaA04g22350D,
BnaA04g23160D, BnaA04g23750D, BnaA04g24240D, BnaA04g24570D, BnaA04g26030D, BnaA04g26730D, BnaA04g28350D, BnaA04g28760D, BnaA05g00790D, BnaA05g00820D, BnaA05g01320D, BnaA05g01640D, BnaA05g01670D, BnaA05g03310D, BnaA05g04840D, BnaA05g05360D, BnaA05g05420D, BnaA05g05600D, BnaA05g06570D, BnaA05g07120D, BnaA05g08020D, BnaA05g08120D, BnaA05g08240D, BnaA05g08280D, BnaA05g08290D,
BnaA05g08960D, BnaA05g09620D, BnaA05g10060D, BnaA05g10860D, BnaA05g11110D, BnaA05g11900D, BnaA05g13230D, BNAA05G13480D, BnaA05g13690D, BnaA05g13700D, BnaA05g13900D, BnaA05g14430D, BnaA05g15090D, BnaA05g15780D, BnaA05g15870D, BnaA05g16610D, BnaA05g18030D, BnaA05g18040D, BnaA05g18610D, BnaA05g19180D, BnaA05g19320D, BnaA05g21720D, BnaA05g21800D, BnaA05g22510D, BnaA05g22520D,
BnaA05g22660D, BnaA05g23830D, BnaA05g25020D, BnaA05g25840D, BnaA05g26690D, BnaA05g26700D, BNAA05G26800D, BnaA05g26950D, BnaA05g27600D, BnaA05g27610D, BnaA05g27650D, BnaA05g28820D, BnaA05g28830D, BnaA05g28910D, BnaA05g28990D, BnaA05g29640D, BnaA05g29860D, BnaA05g30070D, BnaA05g30090D, BnaA05g30300D, BnaA05g30490D, BnaA05g30830D, BnaA05g31140D, BnaA05g32350D, BnaA05g32460D,
BnaA05g32470D, BnaA05g32950D, BnaA05g33380D, BnaA05g33480D, BnaA05g34680D, BnaA05g36200D, BnaA05g36900D, BnaA06g00460D, BnaA06g00730D, BnaA06g01360D, BnaA06g01690D, BnaA06g03230D, BnaA06g03910D, BnaA06g03930D, BnaA06g05070D, BnaA06g06040D, BNAA06G06610D, BnaA06g06660D, BnaA06g07760D, BnaA06g08720D, BnaA06g09720D, BnaA06g10200D, BnaA06g10810D, BnaA06g11900D, BnaA06g12630D,
BnaA06g12670D, BnaA06g13700D, BnaA06g14160D, BnaA06g14170D, BnaA06g14430D, BnaA06g14840D, BnaA06g15090D, BnaA06g15260D, BnaA06g15330D, BnaA06g15660D, BnaA06g15670D, BnaA06g15920D, BnaA06g16170D, BnaA06g16510D, BnaA06g16600D, BnaA06g16680D, BnaA06g17130D, BnaA06g17460D, BnaA06g17650D, BnaA06g18440D, BNAA06G21620D, BnaA06g21790D, BnaA06g22660D, BnaA06g23090D, BnaA06g23100D,
BnaA06g24120D, BnaA06g24320D, BnaA06g24990D, BnaA06g25010D, BnaA06g25180D, BnaA06g25710D, BnaA06g27450D, BnaA06g27560D, BnaA06g27880D, BnaA06g28120D, BnaA06g28480D, BnaA06g29110D, BnaA06g29920D, BnaA06g30270D, BnaA06g30590D, BnaA06g31570D, BnaA06g32130D, BnaA06g32210D, BnaA06g32510D, BnaA06g32750D, BnaA06g33700D, BnaA06g33880D, BnaA06g33910D, BnaA06g35020D, BnaA06g36000D,
BnaA06g36120D, BnaA06g36130D, BnaA06g36860D, BnaA06g36940D, BnaA06g39510D, BnaA06g40230D, BnaA07g01480D, BnaA07g01500D, BnaA07g01510D, BnaA07g02430D, BnaA07g03650D, BnaA07g03680D, BnaA07g04010D, BnaA07g04230D, BnaA07g04410D, BnaA07g04610D, BnaA07g05550D, BnaA07g06450D, BnaA07g07990D, BnaA07g08070D, BnaA07g08320D, BnaA07g08700D, BnaA07g08800D, BnaA07g09020D, BnaA07g09190D,
BnaA07g11190D, BnaA07g11200D, BnaA07g11250D, BnaA07g11860D, BnaA07g13260D, BnaA07g13270D, BnaA07g16150D, BnaA07g16580D, BnaA07g18310D, BnaA07g18350D, BnaA07g18470D, BnaA07g19630D, BnaA07g19650D, BnaA07g19660D, BnaA07g20210D, BnaA07g21470D, BnaA07g21840D, BnaA07g22050D, BnaA07g22280D, BnaA07g22460D, BnaA07g22690D, BnaA07g23860D, BnaA07g26050D, BnaA07g27020D, BnaA07g27710D,
BnaA07g28110D, BnaA07g28480D, BnaA07g28490D, BnaA07g30110D, BnaA07g31830D, BnaA07g32830D, BnaA07g35240D, BnaA07g35480D, BnaA07g35490D, BnaA07g35500D, BnaA07g36140D, BnaA07g36160D, BnaA07g36260D, BnaA07g36320D, BnaA07g36900D, BnaA07g38100D, BnaA07g38940D, BnaA08g00100D, BnaA08g00660D, BnaA08g00670D, BnaA08g00880D, BnaA08g02200D, BNAA08G02240D, BnaA08g04140D, BnaA08g04840D,
BnaA08g06600D, BnaA08g07230D, BnaA08g08100D, BnaA08g08350D, BnaA08g09120D, BnaA08g09530D, BnaA08g10290D, BnaA08g11190D, BnaA08g11780D, BnaA08g12110D, BnaA08g12630D, BnaA08g12840D, BNAA08G13090D, BnaA08g13270D, BnaA08g13300D, BnaA08g13440D, BnaA08g13700D, BnaA08g13900D, BnaA08g14390D, BnaA08g15750D, BnaA08g15770D, BnaA08g15970D, BnaA08g16320D, BnaA08g16420D, BnaA08g16710D,
BnaA08g16940D, BnaA08g17240D, BnaA08g17250D, BnaA08g17300D, BnaA08g17310D, BnaA08g18280D, BnaA08g19560D, BnaA08g19710D, BnaA08g20310D, BnaA08g20380D, BnaA08g20440D, BnaA08g21810D, BnaA08g22590D, BnaA08g24380D, BnaA08g25490D, BnaA08g25510D, BnaA08g25550D, BnaA08g27510D, BnaA08g29160D, BnaA08g29350D, BnaA08g29940D, BnaA08g30790D, BNAA08G31220D, BnaA08g31230D, BnaA08g31400D,
BnaA08g31490D, BnaA09g00180D, BnaA09g00690D, BnaA09g01630D, BnaA09g02000D, BnaA09g02270D, BnaA09g02280D, BnaA09g04310D, BnaA09g04560D, BnaA09g05160D, BnaA09g05260D, BnaA09g05460D, BnaA09g05860D, BnaA09g06070D, BnaA09g06140D, BnaA09g06220D, BnaA09g06410D, BnaA09g06780D, BnaA09g06940D, BnaA09g07100D, BnaA09g07150D, BnaA09g07510D, BnaA09g08490D, BnaA09g08910D, BnaA09g09010D,
BnaA09g11970D, BnaA09g12410D, BnaA09g14560D, BnaA09g16150D, BnaA09g16290D, BnaA09g16970D, BnaA09g17600D, BnaA09g17990D, BNAA09G18520D, BnaA09g18910D, BnaA09g19510D, BnaA09g19520D, BnaA09g21380D, BnaA09g22530D, BnaA09g23360D, BnaA09g23460D, BnaA09g24940D, BnaA09g25210D, BnaA09g26520D, BnaA09g27760D, BnaA09g28240D, BnaA09g29210D, BnaA09g29510D, BnaA09g29940D, BnaA09g30770D,
BnaA09g31400D, BnaA09g31570D, BnaA09g31700D, BnaA09g32600D, BnaA09g33390D, BnaA09g33400D, BnaA09g34020D, BnaA09g34480D, BnaA09g34520D, BnaA09g35570D, BnaA09g36870D, BnaA09g36960D, BnaA09g37290D, BnaA09g39340D, BnaA09g39410D, BnaA09g39640D, BnaA09g39750D, BnaA09g40160D, BnaA09g41010D, BnaA09g41600D, BnaA09g42220D, BnaA09g42780D, BnaA09g43440D, BnaA09g43530D, BnaA09g44420D,
BnaA09g44520D, BnaA09g44730D, BnaA09g44800D, BnaA09g44990D, BnaA09g45000D, BnaA09g45900D, BnaA09g47250D, BnaA09g47800D, BnaA09g47890D, BnaA09g47900D, BnaA09g49180D, BnaA09g49670D, BnaA09g49980D, BnaA09g50720D, BnaA09g50730D, BnaA09g51150D, BnaA09g51270D, BnaA09g51790D, BnaA09g51840D, BNAA09G51850D, BnaA09g52250D, BnaA09g52430D, BnaA09g53310D, BnaA09g53390D, BnaA09g53680D,
BnaA09g53690D, BnaA09g53960D, BNAA09G54510D, BnaA09g54920D, BnaA09g55200D, BnaA09g55720D, BnaA09g56040D, BnaA09g56290D, BnaA09g56810D, BnaA10g01940D, BnaA10g01980D, BnaA10g02200D, BnaA10g02330D, BnaA10g02460D, BnaA10g03070D, BnaA10g03080D, BnaA10g03340D, BnaA10g03350D, BnaA10g04150D, BnaA10g04640D, BnaA10g06240D, BnaA10g06760D, BnaA10g07100D, BnaA10g07810D, BnaA10g09540D,
BnaA10g09870D, BnaA10g10280D, BnaA10g10550D, BnaA10g10820D, BnaA10g10830D, BnaA10g11100D, BnaA10g11870D, BnaA10g11930D, BnaA10g12030D, BnaA10g12040D, BnaA10g12260D, BnaA10g12460D, BnaA10g14040D, BnaA10g14070D, BnaA10g14860D, BnaA10g15300D, BnaA10g15310D, BnaA10g15380D, BnaA10g15980D, BnaA10g17320D, BnaA10g17380D, BnaA10g17420D, BnaA10g19720D, BnaA10g20010D, BnaA10g20020D,
BnaA10g20370D, BnaA10g21060D, BnaA10g21240D, BnaA10g21320D, BnaA10g21890D, BnaA10g21950D, BnaA10g22560D, BnaA10g22900D, BnaA10g22910D, BnaA10g22920D, BnaA10g22960D, BnaA10g23260D, BnaA10g23340D, BnaA10g23350D, BnaA10g23360D, BnaA10g24580D, BnaA10g24890D, BnaA10g25170D, BnaA10g25180D, BnaA10g25650D, BnaA10g26530D, BnaA10g26650D, BnaA10g26900D, BnaA10g27000D, BnaA10g27050D,
BnaA10g27280D, BnaA10g27470D, BnaA10g27650D, BnaA10g27750D, BnaA10g27770D, BnaA10g27950D, BnaA10g29190D, BnaAnng00230D, BnaAnng00790D, BnaAnng00840D, BnaAnng01090D, BnaAnng01630D, BnaAnng01640D, BnaAnng01690D, BnaAnng03040D, BnaAnng04670D, BnaAnng04840D, BnaAnng05120D, BnaAnng05520D, BnaAnng05730D, BnaAnng06280D, BnaAnng06290D, BnaAnng07280D, BnaAnng07290D, BnaAnng08510D,
BnaAnng08870D, BnaAnng09580D, BnaAnng10950D, BnaAnng11150D, BnaAnng11490D, BnaAnng12110D, BnaAnng12350D, BnaAnng12440D, BnaAnng12650D, BnaAnng12660D, BnaAnng13410D, BnaAnng14000D, BnaAnng14820D, BnaAnng15080D, BnaAnng15660D, BnaAnng16280D, BnaAnng16350D, BnaAnng16380D, BnaAnng16460D, BnaAnng16560D, BnaAnng16570D, BnaAnng16960D, BnaAnng17840D, BnaAnng17850D, BnaAnng19810D,
BnaAnng20290D, BnaAnng20390D, BnaAnng21220D, BnaAnng21660D, BnaAnng22670D, BnaAnng23040D, BnaAnng23450D, BnaAnng24320D, BnaAnng25900D, BnaAnng26260D, BnaAnng27060D, BnaAnng27670D, BnaAnng28190D, BnaAnng28290D, BnaAnng29160D, BnaAnng29510D, BnaAnng31220D, BnaAnng31310D, BnaAnng31390D, BnaAnng32820D, BnaAnng33100D, BnaAnng33460D, BnaAnng35200D, BnaAnng36180D, BnaAnng36200D,
BnaAnng37020D, BnaAnng37120D, BnaAnng37770D, BnaAnng37840D, BnaAnng38160D, BnaAnng38920D, BnaAnng39330D, BnaAnng39600D, BnaAnng40200D, BnaC01g00790D, BnaC01g01260D, BnaC01g01790D, BnaC01g01840D, BnaC01g02050D, BnaC01g02100D, BnaC01g02360D, BnaC01g02410D, BnaC01g03720D, BnaC01g04280D, BnaC01g05800D, BnaC01g06380D, BnaC01g07650D, BnaC01g07660D, BnaC01g07910D, BnaC01g08430D,
BnaC01g08620D, BnaC01g10090D, BnaC01g10160D, BnaC01g10970D, BnaC01g11510D, BnaC01g11810D, BnaC01g11940D, BnaC01g12300D, BnaC01g12460D, BnaC01g13490D, BnaC01g14740D, BnaC01g16700D, BnaC01g17150D, BnaC01g17310D, BnaC01g17490D, BnaC01g17570D, BnaC01g17580D, BnaC01g17900D, BNAC01G18310D, BnaC01g18350D, BnaC01g18820D, BnaC01g20060D, BnaC01g20710D, BNAC01G21240D, BnaC01g21340D,
BnaC01g22070D, BnaC01g22200D, BnaC01g22230D, BnaC01g22330D, BnaC01g23660D, BnaC01g24790D, BnaC01g25200D, BnaC01g25220D, BnaC01g25410D, BnaC01g26020D, BnaC01g26270D, BnaC01g26350D, BnaC01g28180D, BnaC01g28610D, BnaC01g29070D, BnaC01g29740D, BnaC01g32030D, BnaC01g32120D, BnaC01g32420D, BnaC01g32850D, BnaC01g33100D, BnaC01g33510D, BnaC01g34160D, BnaC01g34280D, BnaC01g34590D,
BnaC01g34810D, BnaC01g34830D, BnaC01g36000D, BnaC01g37190D, BnaC01g37620D, BnaC01g37670D, BnaC01g38590D, BnaC01g38640D, BnaC01g40380D, BnaC01g40800D, BnaC01g41390D, BnaC01g41560D, BnaC01g41640D, BNAC01G41970D, BnaC01g42380D, BnaC01g42390D, BnaC01g44150D, BnaC02g00010D, BnaC02g00320D, BnaC02g01080D, BnaC02g01600D, BnaC02g02000D, BnaC02g02430D, BnaC02g02440D, BnaC02g02730D,
BnaC02g02930D, BnaC02g03690D, BnaC02g04080D, BnaC02g04660D, BnaC02g05000D, BnaC02g05360D, BnaC02g05870D, BnaC02g06360D, BnaC02g06500D, BnaC02g06570D, BnaC02g07930D, BnaC02g08130D, BnaC02g08310D, BnaC02g08420D, BnaC02g08920D, BnaC02g09040D, BnaC02g09050D, BnaC02g09460D, BnaC02g09630D, BnaC02g11900D, BnaC02g12070D, BnaC02g12850D, BnaC02g12860D, BnaC02g12910D, BnaC02g13280D,
BnaC02g13910D, BnaC02g14110D, BnaC02g14350D, BnaC02g14880D, BnaC02g15020D, BnaC02g15840D, BnaC02g16360D, BnaC02g16910D, BnaC02g18000D, BnaC02g19660D, BnaC02g19810D, BnaC02g20740D, BnaC02g21480D, BnaC02g22980D, BnaC02g23260D, BnaC02g23600D, BnaC02g25120D, BnaC02g27240D, BNAC02G27250D, BnaC02g28000D, BnaC02g29130D, BnaC02g30900D, BnaC02g31780D, BnaC02g32870D, BnaC02g33880D,
BnaC02g34370D, BnaC02g36570D, BnaC02g37900D, BnaC02g38760D, BnaC02g39330D, BnaC02g39470D, BnaC02g39760D, BnaC02g40370D, BnaC02g40650D, BnaC02g41880D, BnaC02g42730D, BnaC02g43220D, BnaC02g43230D, BnaC02g43290D, BnaC02g43570D, BnaC02g43770D, BnaC02g44400D, BnaC02g45170D, BnaC02g45720D, BnaC02g46190D, BnaC02g47050D, BnaC02g47200D, BnaC02g47870D, BnaC02g48060D, BnaC02g48070D,
BnaC02g48200D, BnaC02g48820D, BnaC03g00290D, BnaC03g00660D, BnaC03g00670D, BnaC03g01190D, BnaC03g01480D, BnaC03g01630D, BnaC03g01990D, BnaC03g02010D, BnaC03g02360D, BnaC03g02510D, BnaC03g02550D, BnaC03g03320D, BnaC03g03630D, BnaC03g04330D, BnaC03g04550D, BnaC03g04680D, BnaC03g05660D, BnaC03g05710D, BnaC03g06110D, BnaC03g08900D, BnaC03g08910D, BnaC03g09030D, BnaC03g09060D,
BnaC03g09070D, BnaC03g09780D, BnaC03g10010D, BnaC03g10020D, BnaC03g10340D, BnaC03g10810D, BnaC03g10960D, BnaC03g11600D, BnaC03g12090D, BnaC03g12100D, BnaC03g12300D, BnaC03g13300D, BnaC03g13310D, BnaC03g13860D, BnaC03g14550D, BnaC03g15030D, BnaC03g15050D, BNAC03G16100D, BnaC03g17310D, BnaC03g19510D, BnaC03g19740D, BnaC03g19750D, BnaC03g19810D, BnaC03g19870D, BnaC03g21390D,
BnaC03g21860D, BnaC03g22360D, BnaC03g22400D, BnaC03g22870D, BnaC03g23660D, BnaC03g24600D, BnaC03g24920D, BnaC03g25190D, BnaC03g26910D, BnaC03g27970D, BnaC03g28490D, BnaC03g28900D, BnaC03g30770D, BnaC03g31790D, BnaC03g34340D, BnaC03g34870D, BnaC03g35050D, BnaC03g36360D, BnaC03g37060D, BnaC03g38340D, BnaC03g38350D, BnaC03g39470D, BnaC03g39550D, BnaC03g40500D, BnaC03g40780D,
BnaC03g40930D, BnaC03g41520D, BnaC03g41750D, BnaC03g41880D, BnaC03g41890D, BnaC03g41930D, BNAC03G46860D, BnaC03g47770D, BnaC03g48450D, BnaC03g48520D, BnaC03g48580D, BnaC03g48950D, BnaC03g49090D, BnaC03g49120D, BNAC03G49810D, BnaC03g49970D, BnaC03g51500D, BnaC03g51510D, BnaC03g52450D, BnaC03g52710D, BnaC03g52750D, BnaC03g53280D, BnaC03g54690D, BnaC03g55440D, BnaC03g55680D,
BnaC03g56000D, BnaC03g56080D, BnaC03g56270D, BnaC03g56280D, BnaC03g56640D, BnaC03g57280D, BnaC03g57420D, BnaC03g57440D, BnaC03g57460D, BnaC03g57660D, BnaC03g59010D, BnaC03g59760D, BnaC03g59820D, BnaC03g61470D, BnaC03g61900D, BnaC03g63800D, BnaC03g63870D, BnaC03g63970D, BnaC03g64990D, BnaC03g65270D, BnaC03g66000D, BnaC03g66050D, BnaC03g66110D, BnaC03g67920D, BnaC03g68150D,
BnaC03g68250D, BnaC03g68490D, BnaC03g70850D, BnaC03g70860D, BnaC03g71230D, BnaC03g71360D, BnaC03g71970D, BnaC03g73230D, BnaC03g77030D, BnaC04g00470D, BnaC04g00560D, BnaC04g00920D, BnaC04g00930D, BnaC04g01280D, BnaC04g01750D, BnaC04g02290D, BnaC04g04150D, BnaC04g04270D, BnaC04g04830D, BnaC04g05110D, BnaC04g07920D, BnaC04g09260D, BnaC04g10060D, BnaC04g11540D, BnaC04g12380D,
BnaC04g13910D, BnaC04g13920D, BnaC04g14990D, BnaC04g16180D, BnaC04g16480D, BnaC04g16810D, BnaC04g17710D, BnaC04g20760D, BnaC04g21140D, BnaC04g21190D, BnaC04g21820D, BnaC04g21830D, BnaC04g22290D, BnaC04g22360D, BnaC04g22510D, BnaC04g23270D, BnaC04g23500D, BnaC04g24010D, BnaC04g25330D, BnaC04g26540D, BnaC04g27040D, BnaC04g27570D, BnaC04g27720D, BnaC04g27740D, BnaC04g28400D,
BnaC04g29180D, BnaC04g29650D, BnaC04g30000D, BnaC04g31270D, BnaC04g31470D, BnaC04g32250D, BnaC04g32260D, BnaC04g32810D, BnaC04g32980D, BnaC04g33080D, BnaC04g33750D, BnaC04g35070D, BnaC04g35630D, BnaC04g36250D, BnaC04g36820D, BnaC04g37930D, BnaC04g38030D, BnaC04g39660D, BNAC04G40700D, BnaC04g40960D, BnaC04g41960D, BnaC04g42010D, BnaC04g43010D, BnaC04g43210D, BnaC04g44920D,
BnaC04g45130D, BnaC04g45880D, BnaC04g45940D, BnaC04g47530D, BnaC04g47540D, BnaC04g48410D, BNAC04G49110D, BnaC04g49900D, BnaC04g49930D, BnaC04g50760D, BnaC04g51880D, BnaC04g51960D, BnaC04g51970D, BnaC04g52130D, BnaC04g53350D, BnaC04g54370D, BnaC04g55460D, BnaC04g55770D, BnaC04g55980D, BnaC04g56260D, BnaC04g56860D, BnaC05g00680D, BnaC05g01520D, BnaC05g01920D, BnaC05g01990D,
BnaC05g02110D, BnaC05g02470D, BnaC05g02480D, BNAC05G02940D, BnaC05g02950D, BnaC05g03210D, BNAC05G04270D, BnaC05g04680D, BnaC05g04730D, BnaC05g04750D, BnaC05g05370D, BnaC05g07990D, BNAC05G08260D, BnaC05g08410D, BNAC05G08500D, BnaC05g08750D, BnaC05g09060D, BnaC05g09820D, BnaC05g10020D, BnaC05g10140D, BnaC05g10220D, BnaC05g10710D, BnaC05g10970D, BnaC05g11210D, BnaC05g12320D,
BnaC05g13210D, BnaC05g13750D, BnaC05g13920D, BnaC05g14160D, BnaC05g14260D, BnaC05g14850D, BNAC05G15020D, BnaC05g15810D, BnaC05g16200D, BnaC05g16610D, BNAC05G16910D, BnaC05g17780D, BnaC05g18680D, BnaC05g19390D, BnaC05g19860D, BnaC05g20960D, BnaC05g21920D, BnaC05g22380D, BnaC05g23450D, BnaC05g23460D, BnaC05g23820D, BnaC05g25930D, BnaC05g25940D, BnaC05g26660D, BnaC05g26670D,
BnaC05g28470D, BnaC05g29220D, BnaC05g29230D, BnaC05g29940D, BnaC05g30450D, BnaC05g30500D, BnaC05g31140D, BnaC05g32760D, BnaC05g32810D, BnaC05g33800D, BnaC05g33890D, BNAC05G34980D, BnaC05g36750D, BnaC05g37640D, BnaC05g38040D, BnaC05g39110D, BnaC05g39630D, BnaC05g39920D, BnaC05g39940D, BnaC05g40560D, BnaC05g42490D, BnaC05g42650D, BnaC05g42660D, BnaC05g43240D, BnaC05g43300D,
BnaC05g43310D, BnaC05g43460D, BnaC05g44400D, BnaC05g44670D, BnaC05g44850D, BnaC05g44930D, BnaC05g45050D, BnaC05g45670D, BnaC05g45680D, BnaC05g45830D, BnaC05g46170D, BnaC05g46520D, BnaC05g46550D, BnaC05g47210D, BnaC05g49480D, BnaC05g51760D, BnaC05g51770D, BnaC05g51930D, BnaC05g52060D, BnaC06g01480D, BnaC06g01650D, BnaC06g02480D, BnaC06g02570D, BnaC06g03480D, BnaC06g04470D,
BnaC06g04920D, BnaC06g05480D, BnaC06g05640D, BnaC06g07550D, BnaC06g07890D, BnaC06g07910D, BnaC06g08030D, BnaC06g08700D, BnaC06g08850D, BnaC06g09290D, BnaC06g09460D, BnaC06g10300D, BNAC06G10520D, BnaC06g10710D, BnaC06g11150D, BnaC06g11880D, BnaC06g12380D, BnaC06g12420D, BnaC06g12710D, BnaC06g14230D, BnaC06g14370D, BnaC06g16710D, BnaC06g17240D, BnaC06g17310D, BnaC06g17370D,
BnaC06g17800D, BnaC06g18890D, BNAC06G18900D, BnaC06g18910D, BnaC06g19960D, BnaC06g19970D, BnaC06g20910D, BnaC06g21000D, BnaC06g21540D, BnaC06g22470D, BnaC06g23080D, BnaC06g23280D, BNAC06G23320D, BnaC06g24710D, BnaC06g24860D, BnaC06g25340D, BnaC06g25500D, BnaC06g26350D, BnaC06g26360D, BnaC06g27360D, BnaC06g28090D, BnaC06g28300D, BnaC06g29480D, BnaC06g29780D, BnaC06g29790D,
BnaC06g29980D, BnaC06g30330D, BnaC06g31050D, BnaC06g31060D, BnaC06g31470D, BnaC06g32420D, BnaC06g33890D, BnaC06g34220D, BnaC06g34750D, BnaC06g35280D, BnaC06g35710D, BnaC06g36330D, BnaC06g37980D, BnaC06g39750D, BnaC06g40410D, BnaC06g40420D, BnaC06g42370D, BnaC06g42550D, BnaC06g43110D, BnaC07g00400D, BnaC07g01890D, BnaC07g03140D, BnaC07g03150D, BnaC07g03710D, BnaC07g05370D,
BnaC07g05700D, BnaC07g06700D, BnaC07g07430D, BnaC07g07620D, BnaC07g08600D, BnaC07g08640D, BnaC07g08690D, BnaC07g08900D, BnaC07g10140D, BnaC07g10300D, BnaC07g11440D, BnaC07g11450D, BnaC07g12500D, BnaC07g13630D, BnaC07g13720D, BnaC07g13810D, BnaC07g13890D, BnaC07g14350D, BnaC07g14700D, BnaC07g15080D, BnaC07g15130D, BnaC07g15460D, BnaC07g16060D, BnaC07g16790D, BnaC07g16890D,
BnaC07g16900D, BnaC07g17410D, BnaC07g17520D, BnaC07g17680D, BnaC07g17830D, BnaC07g18970D, BnaC07g18980D, BnaC07g19050D, BnaC07g19120D, BnaC07g19740D, BnaC07g22030D, BnaC07g22050D, BnaC07g22060D, BnaC07g22270D, BnaC07g23560D, BnaC07g23570D, BnaC07g24290D, BnaC07g26180D, BnaC07g26200D, BnaC07g26780D, BnaC07g27850D, BnaC07g27860D, BnaC07g28700D, BnaC07g29350D, BnaC07g29850D,
BnaC07g29900D, BnaC07g30730D, BnaC07g31680D, BnaC07g31690D, BnaC07g32970D, BnaC07g32980D, BnaC07g34710D, BnaC07g34720D, BnaC07g35020D, BnaC07g36360D, BnaC07g36450D, BnaC07g39630D, BnaC07g39970D, BnaC07g40180D, BnaC07g41750D, BnaC07g43050D, BnaC07g44630D, BnaC07g44660D, BnaC07g46170D, BnaC07g46280D, BnaC07g46840D, BnaC07g47710D, BnaC07g48450D, BnaC07g48790D, BnaC07g49730D,
BnaC07g50200D, BnaC07g50980D, BnaC07g51240D, BnaC08g00510D, BnaC08g01170D, BnaC08g01430D, BnaC08g03400D, BnaC08g03860D, BnaC08g03900D, BnaC08g04250D, BNAC08G06420D, BnaC08g06700D, BnaC08g07710D, BnaC08g07950D, BnaC08g08280D, BnaC08g08840D, BnaC08g09970D, BnaC08g10090D, BnaC08g12820D, BnaC08g13450D, BnaC08g14570D, BnaC08g14580D, BnaC08g14680D, BnaC08g16260D, BnaC08g18070D,
BnaC08g18230D, BnaC08g19110D, BnaC08g19210D, BnaC08g19580D, BnaC08g19590D, BnaC08g20790D, BnaC08g21360D, BnaC08g21480D, BnaC08g23530D, BnaC08g23750D, BnaC08g24050D, BnaC08g24220D, BnaC08g24230D, BnaC08g24710D, BnaC08g24870D, BnaC08g24940D, BnaC08g25390D, BnaC08g25410D, BnaC08g26670D, BnaC08g28310D, BnaC08g28560D, BnaC08g28670D, BnaC08g29850D, BnaC08g31350D, BnaC08g31420D,
BnaC08g31570D, BnaC08g31590D, BnaC08g32080D, BnaC08g32490D, BnaC08g33410D, BnaC08g33700D, BnaC08g34760D, BnaC08g35140D, BnaC08g35270D, BnaC08g37370D, BnaC08g37490D, BnaC08g37740D, BnaC08g37750D, BnaC08g37830D, BnaC08g38480D, BnaC08g38820D, BnaC08g38900D, BnaC08g38980D, BnaC08g38990D, BnaC08g39670D, BnaC08g39970D, BNAC08G40100D, BnaC08g40110D, BnaC08g40520D, BnaC08g41990D,
BnaC08g42320D, BnaC08g43470D, BnaC08g43930D, BnaC08g44720D, BnaC08g44740D, BnaC08g44920D, BnaC08g45670D, BNAC08G45960D, BnaC08g46060D, BnaC08g46920D, BnaC08g47070D, BnaC09g00800D, BnaC09g01430D, BnaC09g02920D, BnaC09g04010D, BnaC09g04380D, BnaC09g04830D, BnaC09g05240D, BnaC09g05350D, BnaC09g05680D, BnaC09g06310D, BnaC09g06460D, BnaC09g06580D, BnaC09g06810D, BnaC09g07020D,
BnaC09g07240D, BnaC09g07250D, BnaC09g09790D, BnaC09g09880D, BnaC09g10940D, BnaC09g12810D, BnaC09g13490D, BnaC09g14590D, BnaC09g15730D, BnaC09g16200D, BnaC09g16530D, BnaC09g16540D, BnaC09g17380D, BnaC09g18720D, BnaC09g18790D, BnaC09g18980D, BnaC09g19270D, BnaC09g19590D, BnaC09g19640D, BnaC09g19800D, BnaC09g20360D, BnaC09g21450D, BnaC09g21550D, BnaC09g21730D, BnaC09g22110D,
BnaC09g22550D, BnaC09g24090D, BnaC09g24670D, BnaC09g24680D, BnaC09g25590D, BnaC09g27710D, BnaC09g28870D, BnaC09g29250D, BnaC09g29260D, BnaC09g29790D, BnaC09g30250D, BnaC09g32030D, BnaC09g32930D, BnaC09g33220D, BnaC09g33230D, BnaC09g33690D, BNAC09G33700D, BnaC09g34300D, BnaC09g34310D, BnaC09g34350D, BnaC09g34420D, BnaC09g34760D, BnaC09g36620D, BNAC09G36810D, BnaC09g37230D,
BnaC09g37740D, BnaC09g38140D, BnaC09g38570D, BnaC09g38770D, BnaC09g39130D, BnaC09g39360D, BnaC09g39670D, BnaC09g40130D, BnaC09g40670D, BnaC09g41030D, BnaC09g41200D, BnaC09g41840D, BnaC09g42250D, BnaC09g43310D, BnaC09g43800D, BnaC09g43810D, BnaC09g44590D, BnaC09g45090D, BnaC09g45440D, BnaC09g45780D, BnaC09g46090D, BnaC09g46520D, BnaC09g46690D, BnaC09g47450D, BnaC09g47460D,
BnaC09g47830D, BnaC09g49680D, BnaC09g49790D, BnaC09g49820D, BnaC09g50590D, BnaC09g50650D, BNAC09G50940D, BnaC09g52040D, BnaC09g52050D, BnaC09g52430D, BnaC09g52980D, BnaC09g53440D, BnaC09g53550D, BnaC09g53610D, BnaCnng00010D, BnaCnng00140D, BnaCnng00280D, BnaCnng00380D, BnaCnng00660D, BnaCnng00740D, BnaCnng01040D, BNACNNG01430D, BnaCnng01900D, BnaCnng01970D, BnaCnng02920D,
BnaCnng03060D, BnaCnng03070D, BnaCnng03190D, BnaCnng03200D, BnaCnng03220D, BnaCnng03230D, BnaCnng03320D, BnaCnng03610D, BnaCnng03810D, BnaCnng03970D, BnaCnng04930D, BnaCnng05290D, BnaCnng05520D, BnaCnng05530D, BnaCnng05930D, BnaCnng05940D, BnaCnng06230D, BnaCnng06350D, BnaCnng07010D, BnaCnng08000D, BnaCnng08120D, BnaCnng09290D, BnaCnng09450D, BnaCnng10040D, BnaCnng10190D,
BnaCnng10610D, BnaCnng10890D, BnaCnng12740D, BnaCnng13070D, BnaCnng13080D, BnaCnng16180D, BnaCnng17220D, BnaCnng17460D, BnaCnng18330D, BnaCnng18380D, BnaCnng18390D, BnaCnng18450D, BnaCnng18840D, BnaCnng20210D, BnaCnng20980D, BnaCnng21650D, BnaCnng23070D, BnaCnng24510D, BNACNNG24830D, BnaCnng25770D, BnaCnng25900D, BnaCnng26620D, BnaCnng28500D, BnaCnng28640D, BnaCnng30480D,
BnaCnng30820D, BNACNNG31240D, BnaCnng31490D, BnaCnng31900D, BnaCnng31980D, BnaCnng32960D, BNACNNG33190D, BnaCnng34610D, BnaCnng35050D, BnaCnng35230D, BnaCnng35330D, BnaCnng35400D, BnaCnng35860D, BnaCnng35870D, BnaCnng36360D, BnaCnng36650D, BnaCnng37510D, BnaCnng38240D, BnaCnng39030D, BnaCnng39070D, BnaCnng39240D, BnaCnng39830D, BnaCnng39920D, BnaCnng39990D, BnaCnng40350D,
BnaCnng41510D, BNACNNG41560D, BnaCnng41770D, BnaCnng42010D, BnaCnng44970D, BnaCnng45320D, BnaCnng46320D, BnaCnng46770D, BnaCnng49560D, BnaCnng50980D, BnaCnng52290D, BnaCnng52650D, BnaCnng53880D, BnaCnng53890D, BnaCnng54190D, BnaCnng55240D, BnaCnng58040D, BnaCnng58320D, BnaCnng59220D, BnaCnng59380D, BnaCnng59550D, BnaCnng60180D, BnaCnng60350D, BnaCnng60460D, BnaCnng61520D,
BnaCnng63290D, BnaCnng64450D, BnaCnng64470D, BnaCnng64710D, BnaCnng65080D, BnaCnng65270D, BnaCnng65460D, BnaCnng65530D, BnaCnng65770D, BnaCnng66190D, BnaCnng66250D, BnaCnng66390D, BNACNNG68240D, BnaCnng68350D, BnaCnng68570D, BnaCnng69370D, BnaCnng70000D, BnaCnng70760D, BnaCnng71550D, BnaCnng74400D, BnaCnng74560D, BnaCnng74670D, BnaCnng75320D, BnaCnng75930D, BnaCnng75980D,
BnaCnng76110D, BnaCnng76350D, BnaCnng77060D, BnaCnng77620D, BnaCnng77630D, BnaCnng77890D, BnaUnng00740D, BnaUnng04250D, BnaUnng04280D, BnaUnng04290D, BnaUnng04450D, BnaUnng04670D, BnaUnng05040D
